Organism: Phytophthora sojae strain P6497. Proteins placed by automatic annotation (unreviewed entries).

Member: tRNA (guanine(46)-N(7))-methyltransferase (EC 2.1.1.33). Genes: PHYSODRAFT_354359 (G4Z7L9)
  guanosine(46) in tRNA + S-adenosyl-L-methionine = N(7)-methylguanosine(46) in tRNA + S-adenosyl-L-homocysteine [RHEA:42708]

Pathway: N(7)-methylguanine-tRNA biosynthesis (trna modification) in Phytophthora sojae strain P6497.
